# Protein homeostasis > ubiquitin-proteasome system > N-degron pathways > Pro/N-degron pathway > GID ubiquitination complex > component GID5

Organism: Schrenkiella parvula
Source: MapMan bin assignment (PLAZA 5.0)

Genes assigned to this bin (1):
- Sp1g38010

Identifier: 19.2.1.3.1.5
Parent bin: Protein homeostasis > ubiquitin-proteasome system > N-degron pathways > Pro/N-degron pathway > GID ubiquitination complex
